Pathway: Ribosome - Maricurvus nonylphenolicus
KEGG pathway mny03010
Organism: Maricurvus nonylphenolicus (Prokaryotes > Bacteria > other Gammaproteobacteria > Maricurvus)
Derived from the reference map by orthology, which does not show that the pathway is active here.
Only part of this genome's gene assignments is listed here.
Class: Genetic Information Processing > Translation

[Genes]
- rplA (R50073_04320): large subunit ribosomal protein L1 [K02863]
- rplJ (R50073_04330): large subunit ribosomal protein L10 [K02864]
- rplK (R50073_04310): large subunit ribosomal protein L11 [K02867]
- rplN (R50073_04630): large subunit ribosomal protein L14 [K02874]
- rplO (R50073_04720): large subunit ribosomal protein L15 [K02876]
- rplP (R50073_04600): large subunit ribosomal protein L16 [K02878]
- rplQ (R50073_04780): large subunit ribosomal protein L17 [K02879]
- rplR (R50073_04690): large subunit ribosomal protein L18 [K02881]
- rplT (R50073_26570): large subunit ribosomal protein L20 [K02887]
- rplU (R50073_05020): large subunit ribosomal protein L21 [K02888]
- rplV (R50073_04580): large subunit ribosomal protein L22 [K02890]
- rplW (R50073_04550): large subunit ribosomal protein L23 [K02892]
- rplX (R50073_04640): large subunit ribosomal protein L24 [K02895]
- rpmA (R50073_05030): large subunit ribosomal protein L27 [K02899]
- rpmB (R50073_00550): large subunit ribosomal protein L28 [K02902]
- rpmC (R50073_04610): large subunit ribosomal protein L29 [K02904]
- rplC (R50073_04530): large subunit ribosomal protein L3 [K02906]
- rpmD (R50073_04710): large subunit ribosomal protein L30 [K02907]
- rpmE (R50073_45000): large subunit ribosomal protein L31 [K02909]
- rpmF (R50073_25100): large subunit ribosomal protein L32 [K02911]
- rpmG (R50073_00560): large subunit ribosomal protein L33 [K02913]
- rpmH (R50073_48830): large subunit ribosomal protein L34 [K02914]
- rpmI (R50073_26580): large subunit ribosomal protein L35 [K02916]
- rplE (R50073_04650): large subunit ribosomal protein L5 [K02931]
- rplL (R50073_04340): large subunit ribosomal protein L7/L12 [K02935]
- rplI (R50073_42190): large subunit ribosomal protein L9 [K02939]
- rpsA (R50073_26960): small subunit ribosomal protein S1 [K02945]
- rpsK (R50073_04750): small subunit ribosomal protein S11 [K02948]
- rpsL (R50073_04370): small subunit ribosomal protein S12 [K02950]
- rpsM (R50073_04740): small subunit ribosomal protein S13 [K02952]
- rpsN (R50073_04660): small subunit ribosomal protein S14 [K02954]
- rpsO (R50073_44900): small subunit ribosomal protein S15 [K02956]
- rpsP (R50073_29410): small subunit ribosomal protein S16 [K02959]
- rpsQ (R50073_04620): small subunit ribosomal protein S17 [K02961]
- rpsR (R50073_42210): small subunit ribosomal protein S18 [K02963]
- rpsS (R50073_04570): small subunit ribosomal protein S19 [K02965]
- rpsB (R50073_14620): small subunit ribosomal protein S2 [K02967]
- rpsU (R50073_40630): small subunit ribosomal protein S21 [K02970]
- rpsC (R50073_04590): small subunit ribosomal protein S3 [K02982]
- rpsD (R50073_04760): small subunit ribosomal protein S4 [K02986]
- rpsE (R50073_04700): small subunit ribosomal protein S5 [K02988]
- rpsG (R50073_04380): small subunit ribosomal protein S7 [K02992]
- rpsH (R50073_04670): small subunit ribosomal protein S8 [K02994]
- rpsI (R50073_35760): small subunit ribosomal protein S9 [K02996]
